Protein export - Candidatus Vesicomyidisocius calyptogenae
KEGG pathway vok03060
Organism: Candidatus Vesicomyidisocius calyptogenae (Prokaryotes > Bacteria > other Gammaproteobacteria > Vesicomyidisocius)
Projected from a reference pathway through KEGG orthologs, so not all of it need apply to this organism.
Class: Genetic Information Processing > Folding, sorting and degradation

The protein export is the active transport of proteins from the cytoplasm to the exterior of the cell, or to the periplasmic compartment in Gram-negative bacteria. The sec dependent pathway is the general protein export system that transports newly synthesized proteins into or across the cell membrane. The translocation channel is formed from a conserved trimeric membrane protein complex, called the Sec61/SecY complex. The twin-arginine translocation (Tat) pathway is another protein transport system that transports folded proteins in bacteria, archaea, and chloroplasts. Many Tat systems comprise three functionally different membrane proteins, TatA, TatB, and TatC, but TatA and TatE seem to have overlapping functions, with TatA having by far the more important role.

Genes
  secY (COSY_0189): preprotein translocase SecY subunit [K03076]
  secE (COSY_0742): preprotein translocase SecE subunit [K03073]
  secG (COSY_0976): preprotein translocase SecG subunit [K03075]
  secD (COSY_0902): preprotein translocase SecD subunit [K03072]
  secF (COSY_0901): preprotein translocase SecF subunit [K03074]
  yajC (COSY_0903): preprotein translocase YajC subunit [K03210]
  COSY_0941: conserved hypothetical protein [K03217]
  secA (COSY_0014): preprotein translocase SecA subunit [K03070; EC 7.4.2.8]
  ffh (COSY_0557): signal recognition particle, subunit SRP54 [K03106; EC 3.6.5.4]
  ftsY (COSY_0711): cell division transporter substrate-binding protein FtsY [K03110]
  COSY_0273: hypothetical protein [K03116]
  COSY_0272: conserved hypothetical protein [K03117]
  tatC (COSY_0271): sec-independent protein translocase protein TatC [K03118]
  lepB (COSY_0574): signal peptidase I [K03100; EC 3.4.21.89]
  lspA (COSY_0599): lipoprotein signal peptidase [K03101; EC 3.4.23.36]
